# Butanoate metabolism - Brevibacillus aydinogluensis
KEGG pathway bayd00650
Organism: Brevibacillus aydinogluensis (Prokaryotes > Bacteria > Bacilli > Brevibacillus)
Derived from the reference map by orthology, which does not show that the pathway is active here.
Only part of this genome's gene assignments is listed here.
Class: Metabolism > Carbohydrate metabolism

[GABA (gamma-Aminobutyrate) shunt (module M00027, partly present)]
1. L-Glutamate => 4-Aminobutanoate. Reaction R00261.
2. 4-Aminobutanoate <=> Succinate semialdehyde. 4-Aminobutanoate + 2-Oxoglutarate <=> Succinate semialdehyde + L-Glutamate (R01648, EC 2.6.1.19). Catalysed by 4-aminobutyrate aminotransferase: BSPP4475_17575; 4-aminobutyrate aminotransferase / (S)-3-amino-2-methylpropionate transaminase / 5-aminovalerate transaminase: gabT (BSPP4475_14470).
3. Succinate semialdehyde => Succinate. Succinate semialdehyde + NAD+ + H2O <=> Succinate + NADH + H+ (R00713, EC 1.2.1.16). Catalysed by succinate-semialdehyde dehydrogenase / glutarate-semialdehyde dehydrogenase: BSPP4475_12575. Alternatively: Succinate semialdehyde + NADP+ + H2O <=> Succinate + NADPH + H+ (R00714, EC 1.2.1.16, 1.2.1.79). Catalysed by succinate-semialdehyde dehydrogenase / glutarate-semialdehyde dehydrogenase: BSPP4475_12575.

[Ketone body biosynthesis, acetyl-CoA => acetoacetate/3-hydroxybutyrate/acetone (module M00088, partly present)]
1. Acetyl-CoA <=> Acetoacetyl-CoA. 2 Acetyl-CoA <=> CoA + Acetoacetyl-CoA (R00238, EC 2.3.1.9). Catalysed by acetyl-CoA C-acetyltransferase: BSPP4475_00915, BSPP4475_01125, BSPP4475_14605.
2. Acetoacetyl-CoA + Acetyl-CoA => (S)-3-Hydroxy-3-methylglutaryl-CoA. Reaction R01978.
3. (S)-3-Hydroxy-3-methylglutaryl-CoA => Acetoacetate + Acetyl-CoA. (S)-3-Hydroxy-3-methylglutaryl-CoA <=> Acetyl-CoA + Acetoacetate (R01360, EC 4.1.3.4). Catalysed by hydroxymethylglutaryl-CoA lyase: BSPP4475_03665, BSPP4475_06505.
4. Acetoacetate <=> (R)-3-Hydroxybutanoate. (R)-3-Hydroxybutanoate + NAD+ <=> Acetoacetate + NADH + H+ (R01361, EC 1.1.1.30). Catalysed by 3-hydroxybutyrate dehydrogenase: BSPP4475_00610.
5. From the product of step 3: Acetoacetate => Acetone. Reaction R01366.

[Further reactions]
- Acetoacetate <=> Acetoacetyl-CoA. Succinyl-CoA + Acetoacetate <=> Succinate + Acetoacetyl-CoA (R00410, EC 2.8.3.5). Catalysed by 3-oxoacid CoA-transferase subunit A: BSPP4475_00590, atoD (BSPP4475_03120); 3-oxoacid CoA-transferase subunit B: BSPP4475_00595, BSPP4475_03115.
- Acetoacetyl-CoA <=> Acetoacetate. Acetoacetyl-CoA + Acetate <=> Acetoacetate + Acetyl-CoA (R01359, EC 2.8.3.8). Catalysed by acetate CoA/acetoacetate CoA-transferase alpha subunit: BSPP4475_12795; acetate CoA/acetoacetate CoA-transferase beta subunit: atoA (BSPP4475_12790).
- Succinate <=> Fumarate. Quinone + Succinate <=> Hydroquinone + Fumarate (R02164, EC 1.3.5.1). Catalysed by succinate dehydrogenase flavoprotein subunit: sdhA (BSPP4475_14535), sdhA (BSPP4475_15580); succinate dehydrogenase iron-sulfur subunit: sdhB (BSPP4475_14530), sdhB (BSPP4475_15575).
- (R)-Malate <=> Pyruvate. (R)-Malate + NAD+ <=> Pyruvate + CO2 + NADH + H+ (R00215, EC 1.1.1.83). Catalysed by tartrate dehydrogenase/decarboxylase / D-malate dehydrogenase: BSPP4475_10485.
- Pyruvate => (S)-2-Acetolactate. (S)-2-Acetolactate + CO2 <=> 2 Pyruvate (R00226, EC 2.2.1.6). Catalysed by acetolactate synthase I/II/III large subunit: ilvB (BSPP4475_14815); acetolactate synthase I/III small subunit: ilvN (BSPP4475_14810).
- Pyruvate => Acetyl-CoA. 2 Reduced ferredoxin + Acetyl-CoA + CO2 + 2 H+ <=> 2 Oxidized ferredoxin + Pyruvate + CoA (R01196, EC 1.2.7.11). Catalysed by 2-oxoglutarate/2-oxoacid ferredoxin oxidoreductase subunit alpha: BSPP4475_09350; 2-oxoglutarate/2-oxoacid ferredoxin oxidoreductase subunit beta: porB (BSPP4475_09355).
- Butanal => Butanoyl-CoA. Butanal + CoA + NAD+ <=> Butanoyl-CoA + NADH + H+ (R01172, EC 1.2.1.10). Catalysed by acetaldehyde dehydrogenase: BSPP4475_07460.
- Butanoyl-CoA => Crotonoyl-CoA. Butanoyl-CoA + FAD <=> FADH2 + Crotonoyl-CoA (R01175, EC 1.3.8.1). Catalysed by butyryl-CoA dehydrogenase: BSPP4475_00930.
- Butanoyl-CoA <=> Butanoic acid. Butanoyl-CoA + Acetate <=> Butanoic acid + Acetyl-CoA (R01179, EC 2.8.3.8). Catalysed by acetate CoA/acetoacetate CoA-transferase alpha subunit: BSPP4475_12795; acetate CoA/acetoacetate CoA-transferase beta subunit: atoA.
- Crotonoyl-CoA <=> (S)-3-Hydroxybutanoyl-CoA. (S)-3-Hydroxybutanoyl-CoA <=> Crotonoyl-CoA + H2O (R03026, EC 4.2.1.150). Catalysed by short-chain-enoyl-CoA hydratase: BSPP4475_06510.
- (S)-3-Hydroxybutanoyl-CoA <=> Acetoacetyl-CoA. (S)-3-Hydroxybutanoyl-CoA + NAD+ <=> Acetoacetyl-CoA + NADH + H+ (R01975, EC 1.1.1.35). Catalysed by 3-hydroxyacyl-CoA dehydrogenase: BSPP4475_03345.
- (S)-3-Hydroxybutanoyl-CoA <=> Acetoacetyl-CoA. (S)-3-Hydroxybutanoyl-CoA + NADP+ <=> Acetoacetyl-CoA + NADPH + H+ (R01976, EC 1.1.1.157). Catalysed by 3-hydroxybutyryl-CoA dehydrogenase: BSPP4475_00920.
- Succinyl-CoA <=> Succinate. Succinyl-CoA + Acetate <=> Acetyl-CoA + Succinate (R10343, EC 2.8.3.18). Catalysed by succinyl-CoA:acetate CoA-transferase: BSPP4475_19165.
